Organism: Agromyces agglutinans. Proteins placed by automatic annotation (unreviewed entries).

Member: aconitate hydratase (EC 4.2.1.3). Genes: acnA (GE115_01725, A0A6I2F4E9)
  citrate = D-threo-isocitrate [RHEA:10336]
Member: methylisocitrate lyase (EC 4.1.3.30). Genes: prpB (GE115_07895, A0A6I2FFN1)
  (2S,3R)-3-hydroxybutane-1,2,3-tricarboxylate = pyruvate + succinate [RHEA:16809]
Member: 3-isopropylmalate dehydratase (EC 4.2.1.33). Genes: leuC (GE115_02440, A0A6I2F8N9)
  (2R,3S)-3-isopropylmalate = (2S)-2-isopropylmalate [RHEA:32287]

Pathway: propanoate degradation (organic acid metabolism) in Agromyces agglutinans.
